Organism: Ostreococcus lucimarinus
Source: MapMan bin assignment (Mercator4 X4, Ensembl Plants 39)

AP1G large gamma subunit (1):
- OSTLU_24457 (hypothetical protein)

AP1/2B large beta subunit (1):
Bad

AP1S small sigma subunit (1):
- OSTLU_26214 (predicted protein)

MapMan bin: Vesicle trafficking > clathrin coated vesicle (CCV) machinery > AP-1 trans-Golgi network cargo adaptor complex
Identifier: 22.1.2
Parent bin: Vesicle trafficking > clathrin coated vesicle (CCV) machinery
Child terms with annotated genes: Vesicle trafficking > clathrin coated vesicle (CCV) machinery > AP-1 trans-Golgi network cargo adaptor complex > AP1G large gamma subunit (1); Vesicle trafficking > clathrin coated vesicle (CCV) machinery > AP-1 trans-Golgi network cargo adaptor complex > AP1/2B large beta subunit (1); Vesicle trafficking > clathrin coated vesicle (CCV) machinery > AP-1 trans-Golgi network cargo adaptor complex > AP1S small sigma subunit (1)
